Organism: Homo sapiens
Evidence: text mining, prediction, high-throughput screens or automatic expansion of pathway diagrams; not curated as such by hand

Text-mined or predicted regulation:
Transcription factors without a cited paper, each regulates transcription of [this gene product]: CTCF, FOXA1, GATA3, PRDM14, STAT1, TFAP2C [PAZAR, DoRothEA confidence D]; E2F1 [JASPAR, PAZAR, DoRothEA confidence C]

Intercellular roles and location: adhesion, intracellular, transmembrane

Target: CERKL
Identifier: Q49MI3
Protein name: Ceramide kinase-like protein